Vancomycin resistance - Amycolatopsis carbonis
KEGG pathway acab01502
Organism: Amycolatopsis carbonis (Prokaryotes > Bacteria > Actinomycetota > Amycolatopsis)
The steps and any description are KEGG's general ones. This genome's genes are matched to them by orthology.
Class: Human Diseases > Drug resistance: antimicrobial

[Genes]
  mraY (QRX50_25520): (GenBank) phospho-N-acetylmuramoyl-pentapeptide-transferase [K01000; EC 2.7.8.13]
  alr (QRX50_03910): (GenBank) alanine racemase [K01775; EC 5.1.1.1]
  QRX50_08170: D-alanine--D-alanine ligase [K01921; EC 6.3.2.4]
  QRX50_47835: D-alanine--D-alanine ligase family protein [K01921; EC 6.3.2.4]
  murF (QRX50_25515): (GenBank) UDP-N-acetylmuramoyl-tripeptide--D-alanyl-D-alanine ligase [K01929; EC 6.3.2.10]
  murG (QRX50_25535): (GenBank) undecaprenyldiphospho-muramoylpentapeptide beta-N-acetylglucosaminyltransferase [K02563; EC 2.4.1.227]
  QRX50_14660: M15 family metallopeptidase [K07260; EC 3.4.17.14]
  QRX50_39495: D-alanyl-D-alanine carboxypeptidase family protein [K07260; EC 3.4.17.14]
  QRX50_41425: D-alanyl-D-alanine carboxypeptidase [K07260; EC 3.4.17.14]
